AMP biosynthesis via salvage pathway in Acetobacter syzygii

Class: Purine metabolism. Proteins placed by automatic annotation (unreviewed entries).

Sub-pathway: AMP from ADP
Step 1 of 1: adenylate kinase (EC 2.7.4.3). Genes: adk (B9K05_02600, A0A270BU28)
  AMP + ATP = 2 ADP [RHEA:12973]

Sub-pathway: AMP from adenine
Step 1 of 1: adenine phosphoribosyltransferase (EC 2.4.2.7). Genes: apt (B9K05_01940, A0A270BWI7)
  AMP + diphosphate = 5-phospho-alpha-D-ribose 1-diphosphate + adenine [RHEA:16609]
